Coenzyme A biosynthesis in Breznakibacter xylanolyticus

Class: Cofactor biosynthesis. Proteins placed by automatic annotation (unreviewed entries).

Sub-pathway: CoA from (R)-pantothenate
Step 1 of 5: pantothenate kinase (EC 2.7.1.33). Genes: coaX (LX69_02882, A0A2W7MXY9)
  (R)-pantothenate + ATP = (R)-4'-phosphopantothenate + ADP + H(+) [RHEA:16373]
Step 3 of 5: phosphopantothenoylcysteine decarboxylase (EC 4.1.1.36); phosphopantothenate--cysteine ligase (CTP) (EC 6.3.2.5). Genes: coaBC (LX69_03116, A0A2W7PPT6)
  N-[(R)-4-phosphopantothenoyl]-L-cysteine + H(+) = (R)-4'-phosphopantetheine + CO2 [RHEA:16793]
  (R)-4'-phosphopantothenate + L-cysteine + CTP = N-[(R)-4-phosphopantothenoyl]-L-cysteine + CMP + diphosphate + H(+) [RHEA:19397]
Step 4 of 5: pantetheine-phosphate adenylyltransferase (EC 2.7.7.3). Genes: coaD (LX69_01484, A0A2W7NL78)
  (R)-4'-phosphopantetheine + ATP + H(+) = 3'-dephospho-CoA + diphosphate [RHEA:19801]
Step 5 of 5: dephospho-CoA kinase (EC 2.7.1.24). Genes: coaE (LX69_03240, A0A2W7PNN7)
  3'-dephospho-CoA + ATP = ADP + CoA + H(+) [RHEA:18245]
